Glyoxylate and dicarboxylate metabolism - Ancylobacter novellus
KEGG pathway sno00630
Organism: Ancylobacter novellus (Prokaryotes > Bacteria > Alphaproteobacteria > Ancylobacter)
The steps and any description are KEGG's general ones. This genome's genes are matched to them by orthology.
Class: Metabolism > Carbohydrate metabolism

Glyoxylate cycle (module M00012, complete in this genome):
1. Acetyl-CoA + Oxaloacetate <=> Citrate. Citrate + CoA <=> Acetyl-CoA + H2O + Oxaloacetate (R00351, EC 2.3.3.1). Catalysed by citrate synthase: Snov_1825.
2. Citrate <=> cis-Aconitate. Citrate <=> cis-Aconitate + H2O (R01325, EC 4.2.1.3). Catalysed by aconitate hydratase A / 2-methylisocitrate dehydratase: Snov_1020, Snov_3489.
3. cis-Aconitate <=> Isocitrate. Isocitrate <=> cis-Aconitate + H2O (R01900, EC 4.2.1.3). Catalysed by aconitate hydratase A / 2-methylisocitrate dehydratase: Snov_1020, Snov_3489.
4. Isocitrate => Glyoxylate. Isocitrate <=> Succinate + Glyoxylate (R00479, EC 4.1.3.1). Catalysed by isocitrate/methylisocitrate lyase: Snov_0815.
5. Acetyl-CoA + Glyoxylate <=> (S)-Malate. (S)-Malate + CoA <=> Acetyl-CoA + H2O + Glyoxylate (R00472, EC 2.3.3.9). Catalysed by malate synthase: Snov_0814.
6. (S)-Malate <=> Oxaloacetate. (S)-Malate + NAD+ <=> Oxaloacetate + NADH + H+ (R00342, EC 1.1.1.37). Catalysed by malate dehydrogenase: Snov_3299.

Propanoyl-CoA metabolism, propanoyl-CoA => succinyl-CoA (module M00741, complete in this genome):
1. Propanoyl-CoA => (S)-Methylmalonyl-CoA. ATP + Propanoyl-CoA + HCO3- <=> ADP + Orthophosphate + (S)-Methylmalonyl-CoA (R01859, EC 6.4.1.3). Catalysed by propionyl-CoA carboxylase alpha subunit: Snov_0451; propionyl-CoA carboxylase beta subunit: Snov_0452.
2. (S)-Methylmalonyl-CoA => (R)-Methylmalonyl-CoA. (R)-Methylmalonyl-CoA <=> (S)-Methylmalonyl-CoA (R02765, EC 5.1.99.1). Catalysed by methylmalonyl-CoA/ethylmalonyl-CoA epimerase: Snov_1847.
3. (R)-Methylmalonyl-CoA <=> Succinyl-CoA (R00833, EC 5.4.99.2). Catalysed by methylmalonyl-CoA mutase: Snov_0449, Snov_0450.

Photorespiration (module M00532, partly present):
1. D-Ribulose 1,5-bisphosphate => 2-Phosphoglycolate + 3-Phospho-D-glycerate. D-Ribulose 1,5-bisphosphate + Oxygen <=> 3-Phospho-D-glycerate + 2-Phosphoglycolate (R03140, EC 4.1.1.39). Catalysed by ribulose-bisphosphate carboxylase large chain: Snov_0428; ribulose-bisphosphate carboxylase small chain: Snov_0429.
2. 2-Phosphoglycolate => Glycolate. 2-Phosphoglycolate + H2O <=> Glycolate + Orthophosphate (R01334, EC 3.1.3.18). Catalysed by phosphoglycolate phosphatase: Snov_0276, Snov_0898, Snov_2213.
3. Glycolate + Oxygen <=> Glyoxylate + Hydrogen peroxide (R00475, EC 1.1.3.15). Catalysed by glycolate dehydrogenase FAD-linked subunit: Snov_3891; glycolate dehydrogenase FAD-binding subunit: Snov_3893; glycolate dehydrogenase iron-sulfur subunit: Snov_3894.
4. Hydrogen peroxide => Oxygen. 2 Hydrogen peroxide <=> Oxygen + 2 H2O (R00009, EC 1.11.1.6). Catalysed by catalase: Snov_3749.
5. From the product of step 3: Glyoxylate + L-Glutamate => 2-Oxoglutarate + Glycine. Glycine + 2-Oxoglutarate <=> Glyoxylate + L-Glutamate (R00372, EC 2.6.1.44). Catalysed by alanine-glyoxylate transaminase / serine-glyoxylate transaminase / serine-pyruvate transaminase: Snov_2530.
  Alternative to step 5: Glyoxylate => Glycine. L-Alanine + Glyoxylate <=> Pyruvate + Glycine (R00369, EC 2.6.1.44). Catalysed by alanine-glyoxylate transaminase / serine-glyoxylate transaminase / serine-pyruvate transaminase: Snov_2530.
6. Glycine => L-Serine. 5,10-Methylenetetrahydrofolate + Glycine + H2O <=> Tetrahydrofolate + L-Serine (R00945, EC 2.1.2.1). Catalysed by glycine hydroxymethyltransferase: Snov_0422, Snov_1652.
7. L-Serine + Glyoxylate <=> Hydroxypyruvate + Glycine (R00588, EC 2.6.1.45). Catalysed by alanine-glyoxylate transaminase / serine-glyoxylate transaminase / serine-pyruvate transaminase: Snov_2530.
8. Hydroxypyruvate => D-Glycerate. D-Glycerate + NAD+ <=> Hydroxypyruvate + NADH + H+ (R01388, EC 1.1.1.26, 1.1.1.81). Catalysed by glyoxylate reductase: Snov_0241; glyoxylate/hydroxypyruvate reductase: Snov_4156. Alternatively: D-Glycerate + NADP+ <=> Hydroxypyruvate + NADPH + H+ (R01392, EC 1.1.1.79, 1.1.1.81). Catalysed by glyoxylate/hydroxypyruvate reductase: Snov_4156.
9. D-Glycerate => 3-Phospho-D-glycerate. Reaction R01514. No gene is listed for this step.
10. From the product of step 7: Glycine => Ammonia. Glycine + Tetrahydrofolate + NAD+ <=> 5,10-Methylenetetrahydrofolate + Ammonia + CO2 + NADH + H+ (R01221, EC 1.4.1.27). Catalysed by dihydrolipoyl dehydrogenase: Snov_1791, Snov_3303.

Further reactions:
  Acetyl-CoA => Acetoacetyl-CoA. 2 Acetyl-CoA <=> CoA + Acetoacetyl-CoA (R00238, EC 2.3.1.9). Catalysed by acetyl-CoA C-acetyltransferase: Snov_0482, Snov_2737.
  Acetoacetyl-CoA => (R)-3-Hydroxybutanoyl-CoA. (R)-3-Hydroxybutanoyl-CoA + NADP+ <=> Acetoacetyl-CoA + NADPH + H+ (R01977, EC 1.1.1.36). Catalysed by acetoacetyl-CoA reductase: Snov_2736.
  (2S)-Ethylmalonyl-CoA <=> (2R)-Ethylmalonyl-CoA (R09979, EC 5.1.99.1). Catalysed by methylmalonyl-CoA/ethylmalonyl-CoA epimerase: Snov_1847.
  Glyoxylate => 2-Hydroxy-3-oxopropanoate. 2 Glyoxylate <=> 2-Hydroxy-3-oxopropanoate + CO2 (R00013, EC 4.1.1.47). Catalysed by tartronate-semialdehyde synthase: Snov_2983.
  Glycine + Glyoxylate => D-erythro-3-Hydroxyaspartate. D-erythro-3-Hydroxyaspartate <=> Glycine + Glyoxylate (R09718, EC 4.1.3.41). Catalysed by 3-hydroxy-D-aspartate aldolase: Snov_2637.
  D-erythro-3-Hydroxyaspartate => Iminoaspartate. D-erythro-3-Hydroxyaspartate <=> Iminoaspartate + H2O (R13464, EC 4.2.1.184). Catalysed by (3S)-3-hydroxy-D-aspartate dehydratase: Snov_2638.
  Iminoaspartate => L-Aspartate. L-Aspartate + NAD+ <=> Iminoaspartate + NADH + H+ (R07410, EC 1.4.1.29). Catalysed by iminosuccinate reductase: Snov_2636.
  Oxalate => Formate. Oxalate <=> Formate + CO2 (R00522, EC 4.1.1.2). Catalysed by oxalate decarboxylase: Snov_1310, Snov_3533.
  Formate <=> CO2. Formate + NAD+ <=> H+ + CO2 + NADH (R00519, EC 1.17.1.9). Catalysed by formate dehydrogenase: Snov_3272; formate dehydrogenase major subunit: Snov_3504, Snov_3851; formate dehydrogenase iron-sulfur subunit: Snov_3505, Snov_3850; formate dehydrogenase subunit delta: Snov_3853; formate dehydrogenase subunit gamma: Snov_3506, Snov_3849.
  Oxalyl-CoA => Formyl-CoA. Oxalyl-CoA <=> Formyl-CoA + CO2 (R01908, EC 4.1.1.8). Catalysed by oxalyl-CoA decarboxylase: Snov_2978.
  Formyl-CoA => Oxalyl-CoA + Formate. Formyl-CoA + Oxalate <=> Formate + Oxalyl-CoA (R07290, EC 2.8.3.16). Catalysed by formyl-CoA transferase: Snov_2979, Snov_2980.
  Glycolate <=> Glyoxylate. Glycolate + NADP+ <=> Glyoxylate + NADPH + H+ (R00465, EC 1.1.1.79). Catalysed by glyoxylate/hydroxypyruvate reductase: Snov_4156.
  Glycolate => Glyoxylate. Glycolate + Acceptor <=> Glyoxylate + Reduced acceptor (R00476, EC 1.1.99.14). Catalysed by glycolate dehydrogenase FAD-linked subunit: Snov_3891; glycolate dehydrogenase FAD-binding subunit: Snov_3893; glycolate dehydrogenase iron-sulfur subunit: Snov_3894.
  Glycolate <=> Glyoxylate. Glycolate + NAD+ <=> Glyoxylate + NADH + H+ (R00717, EC 1.1.1.26). Catalysed by glyoxylate reductase: Snov_0241.
  L-Glutamate => L-Glutamine. ATP + L-Glutamate + Ammonia <=> ADP + Orthophosphate + L-Glutamine (R00253, EC 6.3.1.2). Catalysed by glutamine synthetase: Snov_0337, Snov_0414, Snov_0935, Snov_2222.
  Hydroxypyruvate <=> 2-Hydroxy-3-oxopropanoate (R01394, EC 5.3.1.22). Catalysed by hydroxypyruvate isomerase: Snov_2984.
  D-Glycerate <=> 2-Hydroxy-3-oxopropanoate. D-Glycerate + NAD+ <=> 2-Hydroxy-3-oxopropanoate + NADH + H+ (R01745, EC 1.1.1.60). Catalysed by 2-hydroxy-3-oxopropionate reductase: Snov_1745, Snov_2985.
  D-Glycerate <=> 2-Hydroxy-3-oxopropanoate. D-Glycerate + NADP+ <=> 2-Hydroxy-3-oxopropanoate + NADPH + H+ (R01747, EC 1.1.1.60). Catalysed by 2-hydroxy-3-oxopropionate reductase: Snov_1745, Snov_2985.
  D-Glycerate => 2-Phospho-D-glycerate. D-Glycerate + ATP <=> 2-Phospho-D-glycerate + ADP (R08572, EC 2.7.1.165). Catalysed by glycerate 2-kinase: Snov_3108.
  Acetate => Acetyl-CoA. ATP + Acetate + CoA <=> AMP + Diphosphate + Acetyl-CoA (R00235, EC 6.2.1.1). Catalysed by acetyl-CoA synthetase: Snov_2812.
  4-Hydroxy-2-oxoglutarate <=> Pyruvate + Glyoxylate (R00470, EC 4.1.3.42). Catalysed by 2-dehydro-3-deoxyphosphogluconate aldolase / (4S)-4-hydroxy-2-oxoglutarate aldolase: Snov_2999.
  N-Formylderivatives => Formate. Formamide + H2O <=> Formate + Ammonia (R00524, EC 3.5.1.49). Catalysed by formamidase: Snov_1175, Snov_2425.
  N-Formylderivatives => Formate. N-Formyl-L-glutamate + H2O <=> Formate + L-Glutamate (R00525, EC 3.5.1.68). Catalysed by N-formylglutamate deformylase: Snov_3565.
  N-Formylderivatives => Formate. 10-Formyltetrahydrofolate + H2O <=> Formate + Tetrahydrofolate (R00944, EC 3.5.1.10). Catalysed by formyltetrahydrofolate deformylase: Snov_0462.
  N-Formylderivatives => Formate. L-Formylkynurenine + H2O <=> Formate + L-Kynurenine (R01959, EC 3.5.1.9). Catalysed by arylformamidase: Snov_2326.
  meso-Tartaric acid <=> 2-Hydroxy-3-oxosuccinate. meso-Tartaric acid + NAD+ <=> 2-Hydroxy-3-oxosuccinate + NADH + H+ (R02545, EC 1.1.1.93). Catalysed by tartrate dehydrogenase/decarboxylase / D-malate dehydrogenase: Snov_1602, Snov_1606.
  (R,R)-Tartaric acid <=> 2-Hydroxy-3-oxosuccinate. (R,R)-Tartaric acid + NAD+ <=> 2-Hydroxy-3-oxosuccinate + NADH + H+ (R06180, EC 1.1.1.93). Catalysed by tartrate dehydrogenase/decarboxylase / D-malate dehydrogenase: Snov_1602, Snov_1606.

Modules complete in this genome:
  Glyoxylate cycle (M00012)
  Propanoyl-CoA metabolism, propanoyl-CoA => succinyl-CoA (M00741)
